# Folate transport and metabolism - Burkholderia territorii
KEGG pathway btei04981
Organism: Burkholderia territorii (Prokaryotes > Bacteria > Betaproteobacteria > Burkholderia)
Projected from a reference pathway through KEGG orthologs, so not all of it need apply to this organism.
Class: Organismal Systems > Digestive system

Genes
WS51_25520: 5-formyltetrahydrofolate cyclo-ligase [K01934; EC 6.3.3.2]
WS51_15660: diacylglycerol kinase [K00287; EC 1.5.1.3]
glyA (WS51_01110): serine hydroxymethyltransferase [K00600; EC 2.1.2.1]
glyA (WS51_08710): serine hydroxymethyltransferase [K00600; EC 2.1.2.1]
glyA (WS51_14290): serine hydroxymethyltransferase [K00600; EC 2.1.2.1]
thyA (WS51_15675): thymidylate synthase [K00560; EC 2.1.1.45]
WS51_24920: 5-methyltetrahydrofolate--homocysteine methyltransferase [K00548; EC 2.1.1.13]
WS51_24925: methionine synthase [K00548; EC 2.1.1.13]
